Pathway: ABC transporters - Polynucleobacter tropicus
KEGG pathway ptrp02010
Organism: Polynucleobacter tropicus (Prokaryotes > Bacteria > Betaproteobacteria > Polynucleobacter)
Projected from a reference pathway through KEGG orthologs, so not all of it need apply to this organism.
Class: Environmental Information Processing > Membrane transport

The ATP-binding cassette (ABC) transporters form one of the largest known protein families, and are widespread in bacteria, archaea, and eukaryotes. They couple ATP hydrolysis to active transport of a wide variety of substrates such as ions, sugars, lipids, sterols, peptides, proteins, and drugs. The structure of a prokaryotic ABC transporter usually consists of three components; typically two integral membrane proteins each having six transmembrane segments, two peripheral proteins that bind and hydrolyze ATP, and a periplasmic (or lipoprotein) substrate-binding protein. Many of the genes for the three components form operons as in fact observed in many bacterial and archaeal genomes. On the other hand, in a typical eukaryotic ABC transporter, the membrane spanning protein and the ATP-binding protein are fused, forming a multi-domain protein with the membrane-spanning domain (MSD) and the nucleotide-binding domain (NBD).

## Interactions and regulation (reference wiring, genes placed by orthology)
Key: -> activation, -| inhibition, => induced expression, =| repressed expression, --- binding, -+- dissociation, ..> indirect effect, -/- lost interaction, ... state change.
Sulfate/Thiosulfate is linked to the complex of DCO17_05290 [cysA] + cysW + cysT (relation type not given)
Orthophosphate is linked to the complex of DCO17_08250 [pstB] + DCO17_08255 [pstA] + pstC + DCO17_08265 [pstS] (relation type not given)
Tungstate is linked to the complex of DCO17_07285 [tupB] + DCO17_07030 [tupA] (relation type not given)
Nitrate/Nitrite/Cyanate is linked to the complex of DCO17_03535 [nrtC] + ntrB + DCO17_03525 [nrtA] (relation type not given)
L-Glutamate/L-Aspartate is linked to the complex of DCO17_05035 [gltL] + DCO17_05025 [gltJ] + DCO17_05030 [gltK] + DCO17_05020 [gltI] (relation type not given)
Molybdate is linked to the complex of DCO17_06055 [modC] + modB + modA/DCO17_03385 [modA]/DCO17_08285 [modA] (relation type not given)
Lipoprotein is linked to the complex of DCO17_07645 [lolD] + DCO17_07650 [lolC_E_F] (relation type not given)
Lipopolysaccharide is linked to the complex of lptB + lptG + lptF (relation type not given)
Heme is linked to the complex of DCO17_07995 [ccmA] + ccmB + DCO17_07985 [ccmC] (relation type not given)
L-Valine/L-Leucine/L-Isoleucine is linked to the complex of DCO17_00035 [livF]/DCO17_01865 [livF]/DCO17_08645 [livF] + DCO17_01860 [livG]/DCO17_00030 [livG]/DCO17_08650 [livG] + DCO17_00050 [livM]/DCO17_08655 [livM] + DCO17_00045 [livH]/DCO17_01855 [livH]/DCO17_08660 [livH] + DCO17_00040 [livK]/DCO17_01850 [livK]/DCO17_08665 [livK] (relation type not given)
Phospholipid is linked to the complex of DCO17_00520 [mlaF]/DCO17_04655 [mlaF] + DCO17_04650 [mlaE]/DCO17_00525 [mlaE] + DCO17_00540 [mlaC] + mlaD/DCO17_04660 [mlaD] + DCO17_00545 [mlaB] (relation type not given)

## Genes
DCO17_05275: sulfate transporter subunit [K23163]
cysT (DCO17_05280): sulfate ABC transporter permease subunit CysT [K02046]
cysW (DCO17_05285): sulfate ABC transporter permease subunit CysW [K02047]
DCO17_05290: sulfate ABC transporter ATP-binding protein [K02045; EC 7.3.2.3]
DCO17_07030: tungsten ABC transporter substrate-binding protein [K05772]
DCO17_07285: ABC transporter permease [K05773]
DCO17_03525: nitrate ABC transporter substrate-binding protein [K15576]
ntrB (DCO17_03530): nitrate ABC transporter, permease protein [K15577]
DCO17_03535: nitrate/sulfonate/bicarbonate ABC transporter ATP-binding protein [K15578; EC 7.3.2.4]
DCO17_03385: ABC transporter substrate-binding protein [K02020]
modA (DCO17_07020): molybdate ABC transporter substrate-binding protein [K02020]
DCO17_08285: molybdenum ABC transporter substrate-binding protein [K02020]
modB (DCO17_06050): molybdate ABC transporter permease subunit [K02018]
DCO17_06055: ABC transporter ATP-binding protein [K02017; EC 7.3.2.5]
DCO17_00540: hypothetical protein [K07323]
mlaD (DCO17_00530): outer membrane lipid asymmetry maintenance protein MlaD [K02067]
DCO17_04660: MCE family protein [K02067]
DCO17_04650: hypothetical protein [K02066]
DCO17_00525: ABC transporter permease [K02066]
DCO17_00545: anti-anti-sigma factor [K07122]
DCO17_00520: ABC transporter ATP-binding protein [K02065]
DCO17_04655: polyamine ABC transporter ATP-binding protein [K02065]
DCO17_08265: phosphate ABC transporter substrate-binding protein PstS [K02040]
pstC (DCO17_08260): phosphate ABC transporter permease subunit PstC [K02037]
DCO17_08255: phosphate ABC transporter permease PtsA [K02038]
DCO17_08250: phosphate ABC transporter ATP-binding protein [K02036; EC 7.3.2.1]
DCO17_05020: amino acid ABC transporter substrate-binding protein [K10001]
DCO17_05030: amino acid ABC transporter permease [K10002]
DCO17_05025: glutamate ABC transporter permease [K10003]
DCO17_05035: amino acid ABC transporter ATP-binding protein [K10004; EC 7.4.2.1]
DCO17_00040: ABC transporter permease [K01999]
DCO17_01850: amino acid ABC transporter substrate-binding protein [K01999]
DCO17_08665: branched chain amino acid ABC transporter substrate-binding protein [K01999]
DCO17_00045: branched-chain amino acid ABC transporter permease [K01997]
DCO17_01855: branched-chain amino acid ABC transporter permease [K01997]
DCO17_08660: branched-chain amino acid ABC transporter permease [K01997]
DCO17_00050: branched-chain amino acid ABC transporter permease [K01998]
DCO17_01860: ABC transporter [K01995]
DCO17_08655: ABC transporter ATP-binding protein [K01998]
DCO17_00030: ABC transporter ATP-binding protein [K01995]
DCO17_08650: ABC transporter ATP-binding protein [K01995]
DCO17_00035: ABC transporter ATP-binding protein [K01996]
DCO17_01865: ABC transporter ATP-binding protein [K01996]
DCO17_08645: ABC transporter ATP-binding protein [K01996]
DCO17_04275: ABC transporter substrate-binding protein [K13893]
DCO17_04280: microcin ABC transporter permease [K13894]
DCO17_04285: peptide ABC transporter permease [K13895]
DCO17_04290: microcin ABC transporter ATP-binding protein [K13896]
DCO17_07650: lipoprotein-releasing ABC transporter permease subunit [K09808]
DCO17_07645: lipoprotein-releasing system ATP-binding protein LolD [K09810; EC 7.6.2.-]
ccmD (DCO17_07980): heme exporter protein CcmD [K02196]
DCO17_07985: heme ABC transporter permease [K02195]
ccmB (DCO17_07990): heme exporter protein CcmB [K02194]
DCO17_07995: cytochrome c biogenesis heme-transporting ATPase CcmA [K02193; EC 7.6.2.5]
lptF (DCO17_03725): LPS export ABC transporter permease LptF [K07091]
lptG (DCO17_03720): LPS export ABC transporter permease LptG [K11720]
lptB (DCO17_09510): LPS export ABC transporter ATP-binding protein [K06861; EC 7.5.2.5]
msbA (DCO17_03665): lipid A export permease/ATP-binding protein MsbA [K11085; EC 7.5.2.6]
DCO17_09405: metal ABC transporter permease [K24821]
